# Protein biosynthesis > ribosome biogenesis > large ribosomal subunit (LSU) > LSU proteome > component RPL12

Organism: Glycine max
Source: MapMan bin assignment (PLAZA 5.0)

Genes assigned to this bin (4):
- LOC100527860 (60S ribosomal protein L12)
- LOC100789561 (60S ribosomal protein L12)
- LOC100792317 (60S ribosomal protein L12)
- LOC100811654 (ribosomal protein L11 family protein)

Identifier: 17.1.2.1.12
Parent bin: Protein biosynthesis > ribosome biogenesis > large ribosomal subunit (LSU) > LSU proteome
